Isopentenyl diphosphate biosynthesis via DXP pathway in Massilia yuzhufengensis

Class: Isoprenoid biosynthesis. Proteins placed by automatic annotation (unreviewed entries).

Sub-pathway: isopentenyl diphosphate from 1-deoxy-D-xylulose 5-phosphate
Step 1 of 6: 1-deoxy-D-xylulose-5-phosphate reductoisomerase (EC 1.1.1.267). Genes: dxr (SAMN05216204_10698, A0A1I1JEC0)
  2-C-methyl-D-erythritol 4-phosphate + NADP(+) = 1-deoxy-D-xylulose 5-phosphate + NADPH + H(+) [RHEA:13717]
Step 2 of 6: 2-C-methyl-D-erythritol 4-phosphate cytidylyltransferase (EC 2.7.7.60). Genes: ispD (SAMN05216204_10478, A0A1I1H2N3)
  2-C-methyl-D-erythritol 4-phosphate + CTP + H(+) = 4-CDP-2-C-methyl-D-erythritol + diphosphate [RHEA:13429]
Step 3 of 6: 4-(cytidine 5'-diphospho)-2-C-methyl-D-erythritol kinase (EC 2.7.1.148). Genes: ispE (SAMN05216204_14329, A0A1I1VYQ0)
  4-CDP-2-C-methyl-D-erythritol + ATP = 4-CDP-2-C-methyl-D-erythritol 2-phosphate + ADP + H(+) [RHEA:18437]
Step 4 of 6: 2-C-methyl-D-erythritol 2,4-cyclodiphosphate synthase (EC 4.6.1.12). Genes: ispF (SAMN05216204_10477, A0A1I1GUB1)
  4-CDP-2-C-methyl-D-erythritol 2-phosphate = 2-C-methyl-D-erythritol 2,4-cyclic diphosphate + CMP [RHEA:23864]
Step 5 of 6: (E)-4-hydroxy-3-methylbut-2-enyl-diphosphate synthase (flavodoxin) (EC 1.17.7.3). Genes: ispG (SAMN05216204_104196, A0A1I1H9N9)
  (2E)-4-hydroxy-3-methylbut-2-enyl diphosphate + oxidized [flavodoxin] + H2O + 2 H(+) = 2-C-methyl-D-erythritol 2,4-cyclic diphosphate + reduced [flavodoxin] [RHEA:43604]
Step 6 of 6: 4-hydroxy-3-methylbut-2-enyl diphosphate reductase (EC 1.17.7.4). Genes: ispH (SAMN05216204_10534, A0A1I1HXX3)
  isopentenyl diphosphate + 2 oxidized [2Fe-2S]-[ferredoxin] + H2O = (2E)-4-hydroxy-3-methylbut-2-enyl diphosphate + 2 reduced [2Fe-2S]-[ferredoxin] + 2 H(+) [RHEA:24488]
  dimethylallyl diphosphate + 2 oxidized [2Fe-2S]-[ferredoxin] + H2O = (2E)-4-hydroxy-3-methylbut-2-enyl diphosphate + 2 reduced [2Fe-2S]-[ferredoxin] + 2 H(+) [RHEA:24825]
